AMPK regulation of mammary milk protein synthesis
Canis familiaris pathway, WikiPathways WP5492
This pathway was inferred from Homo sapiens pathway WP5492.gpml (WP5492_r140849) with a 90.0% conversion rate.
Classified as: adenosine monophosphate-activated protein kinase (AMPK) signaling pathway; mammary gland epithelial cell

"AMPK regulates mammary milk protein synthesis: mTORC1 is the master regulator that controls milk protein synthesis in the mammary gland through 4EBP1 and S6K1. AMPK directly inhibits mTORC1 through the phosphorylation of raptor at Ser 792. AMPK also decreases mTOR activity through the phosphorylation of TSC2 (a negative mTORC1 regulator) at Ser1345. The genes encoding as1-casein (CSN1S1), β-casein (CSN2) and κ-casein (CSN3) are also decreased with the activation of AMPK."

Derived from Figure 4 in https://pmc.ncbi.nlm.nih.gov/articles/PMC7332552.

Interactions (the order is not curated; it follows the arrows of the diagram):
1. Alpha; Beta; Gamma (PRKAA1:PRKAA2:PRKAB1:PRKAB2:PRKAG1:PRKAG2:PRKAG3 complex) leads to TSC2
2. Alpha; Beta; Gamma (PRKAA1:PRKAA2:PRKAB1:PRKAB2:PRKAG1:PRKAG2:PRKAG3 complex) inhibits RPTOR:MTOR:MLST8 complex
3. Alpha; Beta; Gamma (PRKAA1:PRKAA2:PRKAB1:PRKAB2:PRKAG1:PRKAG2:PRKAG3 complex) leads to EEF2K
4. Alpha; Beta; Gamma (PRKAA1:PRKAA2:PRKAB1:PRKAB2:PRKAG1:PRKAG2:PRKAG3 complex) inhibits (CSN1S1, CSN2, CSN3)
5. TSC2 inhibits RHEB
6. RHEB leads to RPTOR:MTOR:MLST8 complex
7. RPTOR:MTOR:MLST8 complex inhibits MTOR
8. RPTOR:MTOR:MLST8 complex leads to RPS6KB1
9. MTOR inhibits EIF4E (LOC119866572):EIF4G1:EIF4A2 complex
10. EIF4E (LOC119866572):EIF4G1:EIF4A2 complex leads to (CSN1S1, CSN2, CSN3)
11. RPS6KB1 inhibits EEF2K
12. EEF2K inhibits EEF2
13. EEF2 leads to (CSN1S1, CSN2, CSN3)

Genes and proteins (21): PRKAA1, PRKAA2, PRKAB1, PRKAB2, PRKAG1, PRKAG2, PRKAG3, RPTOR, MTOR, MLST8, LOC119866572, EIF4G1, EIF4A2, TSC2, RHEB, RPS6KB1, EEF2K, EEF2, CSN1S1, CSN2, CSN3

Diagram labels: Activated AMPK; mTORC1; Lysosome; Milk proteins
Notes on components:
- MTOR: "4EBP1" in source
- EIF4A2: "EIF4A" in source
References:
- Wu Z et al. (2020) Current Evidences and Future Perspectives for AMPK in the Regulation of Milk Production and Mammary Gland Biology. Front Cell Dev Biol. PMID 32671074